Organism: Zoysia japonica ssp. nagirizaki
Source: MapMan bin assignment (PLAZA 5.0)

Genes assigned to this bin (1):
- Zjn_sc00042.1.g00080.1.am.mkhc

MapMan bin: Protein biosynthesis > organelle machinery > mitochondrial ribosome > large ribosomal subunit proteome > component mtRPL18
Identifier: 17.7.1.1.17
Parent bin: Protein biosynthesis > organelle machinery > mitochondrial ribosome > large ribosomal subunit proteome
